Organism: Campylobacter avium LMG 24591. Proteins placed by automatic annotation (unreviewed entries).

Sub-pathway: L-cysteine from L-serine
Step 2 of 2: cysteine synthase (EC 2.5.1.47). Genes: cysK (CAV_0372, A0A222MWN7)
  O-acetyl-L-serine + hydrogen sulfide = L-cysteine + acetate [RHEA:14829]

Pathway: L-cysteine biosynthesis (amino-acid biosynthesis) in Campylobacter avium LMG 24591.
